MapMan bin: Protein homeostasis > ubiquitin-proteasome system > 26S proteasome > 20S core particle > alpha-type components > component alpha type-2
Species: Punica granatum
Database: MapMan bin assignment (PLAZA 5.0)
Identifier: 19.2.5.1.1.2
Parent bin: Protein homeostasis > ubiquitin-proteasome system > 26S proteasome > 20S core particle > alpha-type components

Genes assigned to this bin (1):
- PGR102G3129
